Lipid metabolism > glycerolipid metabolism > phosphatidate biosynthesis > endoplasmic reticulum phosphatidate biosynthesis > glycerol-3-phosphate acyltransferase (GPAT9)
Zea mays, MapMan bin assignment (MapMan store resource 537)

Identifier: 5.2.1.2.3
Parent bin: Lipid metabolism > glycerolipid metabolism > phosphatidate biosynthesis > endoplasmic reticulum phosphatidate biosynthesis

Genes assigned to this bin (2):
- LOC100279795 (1-acyl-sn-glycerol-3-phosphate acyltransferase zeta)
- LOC100382209 (glycerol-3-phosphate acyltransferase 9)
